Cysteine and methionine metabolism - Perca fluviatilis (European perch)
KEGG pathway pflt00270
Organism: Perca fluviatilis (European perch) (Eukaryotes > Animals > Fishes > other Teleostei)
Projected from a reference pathway through KEGG orthologs, so not all of it need apply to this organism.
Only part of this genome's gene assignments is listed here.
Class: Metabolism > Amino acid metabolism

## Methionine degradation (module M00035, partly present)
1) L-Methionine => S-Adenosyl-L-methionine. Orthophosphate + Diphosphate + S-Adenosyl-L-methionine <=> ATP + L-Methionine + H2O (R00177, EC 2.5.1.6). Catalysed by S-adenosylmethionine synthetase: mat2b (120544153), mat2al (120544910), mat2aa (120545635), mat1a (120548105), 120550766, mat2ab (120560462).
2) S-Adenosyl-L-methionine => S-Adenosyl-L-homocysteine. Reaction R04858.
3) S-Adenosyl-L-homocysteine => L-Homocysteine. S-Adenosyl-L-homocysteine + H2O <=> Adenosine + L-Homocysteine (R00192, EC 3.13.2.1). Catalysed by adenosylhomocysteinase: ahcyl2b (120553290), 120557589, ahcy (120557640), ahcyl1 (120559265).
4) L-Serine + L-Homocysteine => L-Cystathionine. Reaction R01290.

## Further reactions
* S-Adenosyl-L-methionine => S-Adenosylmethioninamine. S-Adenosyl-L-methionine + H+ <=> S-Adenosylmethioninamine + CO2 (R00178, EC 4.1.1.50). Catalysed by S-adenosylmethionine decarboxylase: amd1 (120546976).
* S-Methyl-5-thio-D-ribose 1-phosphate <=> S-Methyl-5-thio-D-ribulose 1-phosphate (R04420, EC 5.3.1.23). Catalysed by methylthioribose-1-phosphate isomerase: mri1 (120561004).
* S-Methyl-5-thio-D-ribulose 1-phosphate => 2,3-Diketo-5-methylthiopentyl-1-phosphate. S-Methyl-5-thio-D-ribulose 1-phosphate <=> 2,3-Diketo-5-methylthiopentyl-1-phosphate + H2O (R07392, EC 4.2.1.109). Catalysed by methylthioribulose-1-phosphate dehydratase: 120556255.
* 1,2-Dihydroxy-5-(methylthio)pent-1-en-3-one => 4-Methylthio-2-oxobutanoic acid. 1,2-Dihydroxy-5-(methylthio)pent-1-en-3-one + Oxygen <=> 4-Methylthio-2-oxobutanoic acid + Formate (R07364, EC 1.13.11.54). Catalysed by 1,2-dihydroxy-3-keto-5-methylthiopentene dioxygenase: adi1 (120549026).
* 4-Methylthio-2-oxobutanoic acid => L-Methionine. 4-Methylthio-2-oxobutanoic acid + L-Glutamate <=> L-Methionine + 2-Oxoglutarate (R07396, EC 2.6.1.5). Catalysed by tyrosine aminotransferase: tat (120564441).
* L-Cystathionine => L-Homocysteine. L-Cystathionine + H2O <=> L-Homocysteine + Ammonia + Pyruvate (R01286, EC 4.4.1.13). Catalysed by kynurenine---oxoglutarate transaminase / cysteine-S-conjugate beta-lyase / glutamine---phenylpyruvate transaminase: kyat1 (120546061), 120565715.
* 4-Methylthio-2-oxobutanoic acid => L-Methionine. L-Methionine + H2O + Oxygen <=> 4-Methylthio-2-oxobutanoic acid + Ammonia + Hydrogen peroxide (R00648, EC 1.4.3.2). Catalysed by L-amino-acid oxidase: il4i1 (120554194).
* 1,2-Dihydroxy-5-(methylthio)pent-1-en-3-one => 3-(Methylthio)propanoate. 1,2-Dihydroxy-5-(methylthio)pent-1-en-3-one + Oxygen <=> 3-(Methylthio)propanoate + Formate + CO (R07363, EC 1.13.11.53). Catalysed by 1,2-dihydroxy-3-keto-5-methylthiopentene dioxygenase: adi1.
* (S)-2-Aminobutanoate => gamma-L-Glutamyl-L-2-aminobutyrate. ATP + L-Glutamate + (S)-2-Aminobutanoate <=> ADP + Orthophosphate + gamma-L-Glutamyl-L-2-aminobutyrate (R10993, EC 6.3.2.2). Catalysed by glutamate---cysteine ligase catalytic subunit: gclc (120547786); glutamate---cysteine ligase regulatory subunit: gclm (120565085).
* gamma-L-Glutamyl-L-2-aminobutyrate => Ophthalmate. ATP + gamma-L-Glutamyl-L-2-aminobutyrate + Glycine <=> ADP + Orthophosphate + Ophthalmate (R10994, EC 6.3.2.3). Catalysed by glutathione synthase: gss (120559890).
* 2-Oxobutanoate <=> (S)-2-Aminobutanoate. L-Alanine + 2-Oxobutanoate <=> Pyruvate + (S)-2-Aminobutanoate (R10992, EC 2.6.1.44). Catalysed by alanine-glyoxylate transaminase / (R)-3-amino-2-methylpropionate-pyruvate transaminase: agxt2 (120545192).
* L-Cysteine <=> Pyruvate. L-Cysteine + H2O <=> Hydrogen sulfide + Pyruvate + Ammonia (R00782, EC 4.4.1.13). Catalysed by kynurenine---oxoglutarate transaminase / cysteine-S-conjugate beta-lyase / glutamine---phenylpyruvate transaminase: kyat1, 120565715.
* 3-Sulfino-L-alanine => 3-Sulfinylpyruvate. 3-Sulfino-L-alanine + 2-Oxoglutarate <=> 3-Sulfinylpyruvate + L-Glutamate (R02619, EC 2.6.1.1). Catalysed by aspartate aminotransferase, mitochondrial: 120556085.
* Mercaptopyruvate => 3-Mercaptolactate. 3-Mercaptolactate + NAD+ <=> Mercaptopyruvate + NADH + H+ (R03104, EC 1.1.1.27). Catalysed by L-lactate dehydrogenase: ldhba (120552991), ldha (120564235), 120564647.
* L-Cysteine <=> Mercaptopyruvate. L-Cysteine + 2-Oxoglutarate <=> Mercaptopyruvate + Glutamate (R00896, EC 2.6.1.1). Catalysed by aspartate aminotransferase, mitochondrial: 120556085.
* L-Cysteate <=> 3-Sulfopyruvate. L-Cysteate + 2-Oxoglutarate <=> 3-Sulfopyruvate + L-Glutamate (R02433, EC 2.6.1.1). Catalysed by aspartate aminotransferase, mitochondrial: 120556085.
* L-Cystine => Thiocysteine. L-Cystine + H2O <=> Pyruvate + Ammonia + Thiocysteine (R02408, EC 4.4.1.13). Catalysed by kynurenine---oxoglutarate transaminase / cysteine-S-conjugate beta-lyase / glutamine---phenylpyruvate transaminase: kyat1, 120565715.
* O-Phospho-L-serine <=> 3-Phosphonooxypyruvate. O-Phospho-L-serine + 2-Oxoglutarate <=> 3-Phosphonooxypyruvate + L-Glutamate (R04173, EC 2.6.1.52). Catalysed by phosphoserine aminotransferase: psat1 (120560744).
* (2R)-3-Sulfolactate <=> 3-Sulfopyruvate. (2R)-3-Sulfolactate + NAD+ <=> 3-Sulfopyruvate + NADH + H+ (R07136, EC 1.1.1.37). Catalysed by malate dehydrogenase: mdh2 (120561887).
